One subsystem of Path2Models BMID000000142014, a genome-scale metabolic model of Caldicellulosiruptor obsidiansis (strain ATCC BAA-2073 / strain OB47): 23 reactions and 42 genes.
The model assigns no subsystems; reactions are grouped by the KEGG pathway of their KEGG reaction, so a group may be only a fragment of its pathway. Arrows are two-way because the pipeline did not curate directions.

1. D-fructose-1,6-bisphosphate D-glyceraldehyde-3-phosphate-lyase (glycerone-phosphate-forming), EC 4.1.2.13
   D-fructofuranose 1,6-bisphosphate(4-) ⇌ D-glyceraldehyde 3-phosphate + glycerone phosphate  (intracellular)
   Genes: COB47_0576 or COB47_2154 or MetaCyc_GH1S_586_MONOMER
   KEGG R01068, R01070

2. ATP:D-fructose-6-phosphate 1-phosphotransferase, EC 2.7.1.11
   H(+) + D-fructofuranose 1,6-bisphosphate(4-) + ADP ⇌ ATP + beta-D-fructofuranose 6-phosphate(2-)  (intracellular)
   Genes: COB47_1292 or COB47_1636 or MetaCyc_GH1S_1329_MONOMER or MetaCyc_GH1S_1675_MONOMER
   KEGG R00756, R04779

3. D-Fructose-1,6-bisphosphate 1-phosphohydrolase, EC 3.1.3.11
   H2O + D-fructofuranose 1,6-bisphosphate(4-) ⇌ beta-D-fructofuranose 6-phosphate(2-) + phosphate  (intracellular)
   Genes: COB47_1292 or COB47_1636
   KEGG R00762, R04780

4. acetyl-CoA:phosphate acetyltransferase, EC 2.3.1.8
   CoA + acetyl phosphate(2-) ⇌ acetyl-CoA(4-) + phosphate  (intracellular)
   Genes: COB47_1060 or MetaCyc_GH1S_1096_MONOMER
   KEGG R00230

5. pyruvate:ferredoxin 2-oxidoreductase (CoA-acetylating), EC 1.2.7.-, 1.2.7.1
   H(+) + CO(2) + reduced ferredoxin + acetyl-CoA(4-) ⇌ CoA + oxidized ferredoxin + pyruvate  (intracellular)
   Genes: COB47_0807 or COB47_0808 or COB47_0809 or COB47_0810 or COB47_0875 or COB47_0876 or COB47_0651 or COB47_0652 or MetaCyc_GH1S_824_MONOMER or MetaCyc_GH1S_825_MONOMER or MetaCyc_GH1S_894_MONOMER
   KEGG R01196

6. carbon-monoxide,water:ferredoxin oxidoreductase, EC 1.2.7.4
   CO(2) + reduced ferredoxin ⇌ oxidized ferredoxin + H2O + carbon monoxide(1+)  (intracellular)
   Genes: COB47_2129
   KEGG R07157

7. carbon monoxide dehydrogenase/acetyl-CoA synthase (CODH/ACS), EC 1.2.7.4, 1.2.99.2, 2.1.1.245, 2.3.1.-, 2.3.1.169
   H(+) + acetyl-CoA(4-) + 5,6,7,8-tetrahydromethanopterin(3-) ⇌ CoA + 5-methyl-5,6,7,8-tetrahydromethanopterin + carbon monoxide(1+)  (intracellular)
   Genes: COB47_2129
   KEGG R09096

8. ATP:pyruvate,water phosphotransferase, EC 2.7.9.2
   H2O + pyruvate + ATP ⇌ 2 H(+) + AMP + phosphoenolpyruvate + phosphate  (intracellular)
   Genes: COB47_1291
   KEGG R00199

9. 2-phospho-D-glycerate hydro-lyase (phosphoenolpyruvate-forming), EC 4.2.1.11
   H2O + phosphoenolpyruvate ⇌ 2-phospho-D-glycerate  (intracellular)
   Genes: COB47_1150 or MetaCyc_GH1S_1187_MONOMER
   KEGG R00658

10. 2-Phospho-D-glycerate 2,3-phosphomutase, EC 5.4.2.1, 5.4.2.4
   3-phospho-D-glycerate ⇌ 2-phospho-D-glycerate  (intracellular)
   Genes: COB47_1149 or COB47_1172 or COB47_1235 or MetaCyc_GH1S_1209_MONOMER or MetaCyc_GH1S_1272_MONOMER or MetaCyc_GH1S_1186_MONOMER
   KEGG R01518

11. phosphate:oxaloacetate carboxy-lyase (adding phosphate;phosphoenolpyruvate-forming), EC 4.1.1.31
   H(+) + oxaloacetate + phosphate ⇌ CO(2) + H2O + phosphoenolpyruvate  (intracellular)
   Genes: COB47_0351
   KEGG R00345

12. Formylmethanofuran:(acceptor) oxidoreductase, EC 1.2.99.5
   4 H(+) + methanofuranate(4-) + CO(2) + AH2 ⇌ N-formylmethanofuran(5-) + H2O + an oxidized electron acceptor  (intracellular)
   Genes: COB47_0266 or MetaCyc_GH1S_267_MONOMER
   KEGG R03015

13. R08060, EC 1.2.99.5
   N-formylmethanofuran(5-) + H2O ⇌ methanofuranate(4-) + formate  (intracellular)
   Genes: COB47_0266
   KEGG R08060

14. Formate:NAD+ oxidoreductase, EC 1.2.1.2
   formate + NAD(+) ⇌ NADH(2-) + CO(2)  (intracellular)
   KEGG R00519

15. 3-Phospho-D-glycerate:NAD+ 2-oxidoreductase, EC 1.1.1.95
   H(+) + NADH(2-) + 3-phospho-hydroxypyruvate ⇌ 3-phospho-D-glycerate + NAD(+)  (intracellular)
   Genes: COB47_1906 or MetaCyc_GH1S_1952_MONOMER
   KEGG R01513

16. (S)-malate:NAD+ oxidoreductase, EC 1.1.1.299, 1.1.1.37, 1.1.1.38
   H(+) + NADH(2-) + oxaloacetate ⇌ NAD(+) + (S)-malate  (intracellular)
   Genes: MetaCyc_GH1S_1765_MONOMER
   KEGG R00342

17. ATP:acetate phosphotransferase, EC 2.7.2.1, 2.7.2.15
   acetyl phosphate(2-) + ADP ⇌ acetate + ATP  (intracellular)
   Genes: COB47_1061 or MetaCyc_GH1S_1097_MONOMER
   KEGG R00315

18. (R)-2-phospho-3-sulfolactate phosphohydrolase, EC 3.1.3.71
   (2R)-2-O-phosphonato-3-sulfonatolactate(4-) + H2O ⇌ (R)-3-sulfolactate + phosphate  (intracellular)
   Genes: COB47_0272 or MetaCyc_GH1S_273_MONOMER
   KEGG R05789

19. O-phospho-L-serine phosphohydrolase, EC 3.1.3.2, 3.1.3.26, 3.1.3.3, 3.1.3.8
   H2O + O-phospho-L-serine ⇌ L-serine + phosphate  (intracellular)
   KEGG R00582

20. 5,10-Methylenetetrahydrofolate:glycine hydroxymethyltransferase, EC 2.1.2.1
   (6R)-5,10-methylenetetrahydrofolate + H2O + glycine ⇌ L-serine + (6S)-5,6,7,8-tetrahydrofolate  (intracellular)
   Genes: COB47_1465 or MetaCyc_GH1S_1502_MONOMER
   KEGG R00945

21. 5,10-methylenetetrahydromethanopterin:glycine hydroxymethyltransferase, EC 2.1.2.-, 2.1.2.1
   H2O + glycine + 5,10-methylenetetrahydromethanopterin(3-) ⇌ L-serine + 5,6,7,8-tetrahydromethanopterin(3-)  (intracellular)
   Genes: COB47_1465
   KEGG R09099

22. L-Serine:glyoxylate aminotransferase, EC 2.6.1.45
   L-serine + glyoxylate ⇌ glycine + 3-hydroxypyruvate  (intracellular)
   Genes: COB47_1465
   KEGG R00588

23. 3-Phosphoserine:2-oxoglutarate aminotransferase, EC 2.6.1.52
   2-oxoglutarate + O-phospho-L-serine ⇌ 3-phospho-hydroxypyruvate + L-glutamate  (intracellular)
   KEGG R04173

Genes: COB47_0576, COB47_2154, MetaCyc_GH1S_586_MONOMER, COB47_1150, MetaCyc_GH1S_1187_MONOMER, COB47_1149, COB47_1172, COB47_1235, MetaCyc_GH1S_1209_MONOMER, MetaCyc_GH1S_1272_MONOMER, MetaCyc_GH1S_1186_MONOMER, COB47_1292, COB47_1636, MetaCyc_GH1S_1329_MONOMER, MetaCyc_GH1S_1675_MONOMER, COB47_0807, COB47_0808, COB47_0809, COB47_0810, COB47_0875, COB47_0876, COB47_0651, COB47_0652, MetaCyc_GH1S_824_MONOMER, MetaCyc_GH1S_825_MONOMER, MetaCyc_GH1S_894_MONOMER, COB47_1906, MetaCyc_GH1S_1952_MONOMER, COB47_1465, MetaCyc_GH1S_1502_MONOMER, COB47_1060, MetaCyc_GH1S_1096_MONOMER, COB47_1061, MetaCyc_GH1S_1097_MONOMER, COB47_2129, COB47_0266, COB47_0272, MetaCyc_GH1S_273_MONOMER, MetaCyc_GH1S_267_MONOMER, COB47_0351, COB47_1291, MetaCyc_GH1S_1765_MONOMER

Subsystem: Methane metabolism